CDP-diacylglycerol biosynthesis in Herbinix luporum

Class: Phospholipid metabolism. Proteins placed by automatic annotation (unreviewed entries).

Sub-pathway: CDP-diacylglycerol from sn-glycerol 3-phosphate
Step 3 of 3: phosphatidate cytidylyltransferase (EC 2.7.7.41). Genes: SD1D_0884 (A0A0K8J4L2)
  a 1,2-diacyl-sn-glycero-3-phosphate + CTP + H(+) = a CDP-1,2-diacyl-sn-glycerol + diphosphate [RHEA:16229]
